sulfoquinovosyl diacylglycerol biosynthesis

Organism: Oryza meridionalis
Source: OmeridionalisCyc enzyme list, placed on PMN pathways by enzyme name (computationally predicted pathway/genome database)

Identifier: PWYQT-4427
Synonyms: SQDG biosynthesis
Pathway class: Fatty Acid and Lipid Biosynthesis
Evidence in the reference record: computational

Summary (from the reference record of this pathway):
Photosynthetic membranes, such as plant chloroplast membranes, need a certain amount of anionic lipids for their proper function. These anionic lipids can be either provided as phospholipids (i.e. phosphatidylglycerol) or sulfolipids (i.e. sulfoquinovosyldiacylglycerol or SQDG). SQDG is also classified as a glycolipid. However the characteristic structure of SQDG is the unique head group constituent sulfoquinovose, which is a derivative of glucose where 6-hydroxy is replaced by sulfonate. The synthesis of SQDG is not crucial under normal growth condition. It only becomes important when phosphate is limited[PMID 9465123]. Under such conditions, the increase of SQDG levels compensates the decrease of phospholipids and ensures a constant proportion of anionic lipids in chloroplast membranes [PMID 14675442].

Reaction steps:
1. UDP-α-D-glucose + sulfite + H+ => UDP-α-D-sulfoquinovopyranose + H2O (EC 3.13.1.1; RXN-1223)
   enzyme: UDP-sulfoquinovose synthase, encoded by OMERI05G13260
2. UDP-α-D-sulfoquinovopyranose + a 1,2-diacyl-sn-glycerol => a 1,2-diacyl-3-(6-sulfo-α-D-quinovosyl)-sn-glycerol + UDP + H+ (EC 2.4.1; RXN-1224)
   enzyme: sulfoquinovosyldiacylglycerol synthase, encoded by OMERI01G12320, OMERI01G02580, OMERI03G10900

Genes (4): OMERI05G13260, OMERI01G12320, OMERI01G02580, OMERI03G10900
